Oxidative phosphorylation in Phaeoacremonium minimum UCRPA7

Class: Energy metabolism. Proteins placed by automatic annotation (unreviewed entries).

Other members. Genes: UCRPA7_5834 (R8BHC4)
